A KEGG organism pathway
Organism: Malassezia globosa (Eukaryotes > Fungi > Basidiomycetes > Malasseziomycetes)
The steps and any description are KEGG's general ones. This genome's genes are matched to them by orthology.

Reaction sequence 1
(1) Pimeloyl-[acyl-carrier protein] => 8-Amino-7-oxononanoate. Pimeloyl-[acyl-carrier protein] + L-Alanine <=> 8-Amino-7-oxononanoate + Acyl-carrier protein + CO2 (R10124, EC 2.3.1.47). Catalysed by 8-amino-7-oxononanoate synthase: MGL_3644.
(2) New starting compound: Pimeloyl-CoA => 8-Amino-7-oxononanoate. Pimeloyl-CoA + L-Alanine <=> 8-Amino-7-oxononanoate + CoA + CO2 (R03210, EC 2.3.1.47). Catalysed by 8-amino-7-oxononanoate synthase: MGL_3644.
(3) 8-Amino-7-oxononanoate => 7,8-Diaminononanoate. S-Adenosyl-L-methionine + 8-Amino-7-oxononanoate <=> S-Adenosyl-4-methylthio-2-oxobutanoate + 7,8-Diaminononanoate (R03231, EC 2.6.1.62). Catalysed by bifunctional dethiobiotin synthetase / spermidine---8-amino-7-oxononanoate transaminase: MGL_3585.
(4) 7,8-Diaminononanoate => Dethiobiotin. ATP + 7,8-Diaminononanoate + CO2 <=> ADP + Orthophosphate + Dethiobiotin (R03182, EC 6.3.3.3). Catalysed by bifunctional dethiobiotin synthetase / spermidine---8-amino-7-oxononanoate transaminase: MGL_3585.
(5) Dethiobiotin => Biotin. Dethiobiotin + Sulfur donor + 2 S-Adenosyl-L-methionine + 2 e- + 2 H+ <=> Biotin + 2 L-Methionine + 2 5'-Deoxyadenosine (R01078, EC 2.8.1.6). Catalysed by biotin synthase: MGL_1037.

Further reactions
8-Amino-7-(carboxyamino)nonanoate => Dethiobiotin. 8-Amino-7-(carboxyamino)nonanoate + ATP <=> Dethiobiotin + ADP + Orthophosphate (R12934, EC 6.3.3.3). Catalysed by bifunctional dethiobiotin synthetase / spermidine---8-amino-7-oxononanoate transaminase: MGL_3585.
8-Amino-7-oxononanoate => 7,8-Diaminononanoate. Spermidine + 8-Amino-7-oxononanoate <=> N-(3-Aminopropyl)-4-aminobutanal + 7,8-Diaminononanoate (R13517, EC 2.6.1.127). Catalysed by bifunctional dethiobiotin synthetase / spermidine---8-amino-7-oxononanoate transaminase: MGL_3585.
Biotin => Biotinyl-5'-AMP. ATP + Biotin <=> Diphosphate + Biotinyl-5'-AMP (R01074, EC 6.3.4.10, 6.3.4.11, 6.3.4.15, 6.3.4.9). Catalysed by biotin---protein ligase: MGL_0053.
Biotinyl-5'-AMP => Holo-[carboxylase]. Biotinyl-5'-AMP + Apo-[carboxylase] <=> AMP + Holo-[carboxylase] (R05145, EC 6.3.4.10, 6.3.4.11, 6.3.4.15, 6.3.4.9). Catalysed by biotin---protein ligase: MGL_0053.

Compounds on the reference map, across all species
L-Lysine; Urea; Biotin; 7,8-Diaminononanoate; Pimeloyl-CoA; 8-Amino-7-oxononanoate; Malonyl-[acyl-carrier protein]; Biotinyl-CoA; Dethiobiotin; Pimelate; Biocytin; Biotinyl-5'-AMP; Holo-[carboxylase]; Malonyl-[acp] methyl ester; Pimeloyl-[acyl-carrier protein]; Pimeloyl-[acyl-carrier protein] methyl ester; 3-Ketoglutaryl-[acp] methyl ester; 3-Hydroxyglutaryl-[acp] methyl ester; Enoylglutaryl-[acp] methyl ester; Glutaryl-[acp] methyl ester; 3-Ketopimeloyl-[acp] methyl ester; 3-Hydroxypimeloyl-[acp] methyl ester; Enoylpimeloyl-[acp] methyl ester; Bisnorbiotin; Tetranorbiotin; Biotin sulfoxide; Biotin sulfone; Long-chain acyl-[acyl-carrier protein]; 8-Amino-7-(carboxyamino)nonanoate

Name of this pathway: Biotin metabolism - Malassezia globosa
KEGG pathway mgl00780
Class: Metabolism > Metabolism of cofactors and vitamins

Biotin (vitamin H or vitamin B7) is the essential cofactor of biotin-dependent carboxylases, such as pyruvate carboxylase and acetyl-CoA carboxylase. Mammals cannot synthesize biotin, while in bacteria, fungi, and plants it is synthesized from pimelate thioester through different pathways. In E. coli and many organisms, pimelate thioester is derived from malonyl-ACP. The pathway starts with the methylation to malonyl-ACP methyl ester, followed by the fatty acid chain elongation cycle to form pimeloyl-ACP methyl ester, which is then demethylated to form pimeloyl-ACP. Pimeloyl-ACP is converted to biotin through the final four steps in the biotin bicyclic ring assembly, which are conserved among biotin-producing organisms. In B. subtilis, biotin is derived from pimeloyl-ACP formed by oxidative cleavage of long-chain acyl-ACPs. Some bacteria synthesize biotin from pimeloyl-CoA derived from pimelate. Biotin is covalently attached to biotin-dependent carboxylase by biotin protein ligase, also known as holocarboxylase synthase in mammals, to form an active holocarboxylase. After degradation of the biotinylated carboxylase into biocytin, it is further degraded by biotinidase to release free biotin, which is recycled in holocarboxylase synthesis. Biotin is catabolized by beta-oxidation of the valeric acid side chain or oxidation of sulfur in the heterocyclic ring.

Modules complete in this genome
Biotin biosynthesis, pimeloyl-ACP/CoA => biotin (M00123)

Related pathways
Fatty acid biosynthesis; Lysine degradation
